DUMP biosynthesis in Talaromyces rugulosus

Class: Pyrimidine metabolism. Proteins placed by automatic annotation (unreviewed entries).

Sub-pathway: dUMP from dCTP (dUTP route)
Step 2 of 2: dUTP diphosphatase (EC 3.6.1.23). Genes: TRUGW13939_00396 (A0A7H8QH80)
  dUTP + H2O = dUMP + diphosphate + H(+) [RHEA:10248]
